Tetrahydrofolate biosynthesis in Sphingomonas horti

Class: Cofactor biosynthesis. Proteins placed by automatic annotation (unreviewed entries).

Other members. Genes: GON01_03265 (A0A6I4IYG4), folK (GON01_11175, A0A6I4J1H1)
